# Cell cycle organisation > mitosis and meiosis > chromosome segregation > centromere assembly and maintenance

Organism: Trifolium pratense
Source: MapMan bin assignment (PLAZA 5.0)

Cell cycle organisation > mitosis and meiosis > chromosome segregation > centromere assembly and maintenance > chromosome passenger complex (CPC) (5):
TPR.G36682, TPR.G26309, TPR.G26295, TPR.G33715, TPR.G36607

Cell cycle organisation > mitosis and meiosis > chromosome segregation > centromere assembly and maintenance > centromere maintenance factor (GIP) (2):
TPR.G16719, TPR.G12609

Identifier: 13.3.2.2
Parent bin: Cell cycle organisation > mitosis and meiosis > chromosome segregation
Child terms with annotated genes: Cell cycle organisation > mitosis and meiosis > chromosome segregation > centromere assembly and maintenance > chromosome passenger complex (CPC) (5); Cell cycle organisation > mitosis and meiosis > chromosome segregation > centromere assembly and maintenance > centromere maintenance factor (GIP) (2)
